Organism: Vaccinium macrocarpon
Source: MapMan bin assignment (PLAZA 5.0)

Genes assigned to this bin (1):
- vmacro07849

MapMan bin: Protein homeostasis > ubiquitin-proteasome system > N-degron pathways > Arg/N-degron pathway > N-terminal modification > Nt-glutamine amidase (NTAQ)
Identifier: 19.2.1.2.1.3
Parent bin: Protein homeostasis > ubiquitin-proteasome system > N-degron pathways > Arg/N-degron pathway > N-terminal modification
